Path2Models BMID000000140310: Styrene degradation
Organism: Herpetosiphon aurantiacus (strain ATCC 23779 / DSM 785)
3 reactions and 7 genes.
The model assigns no subsystems; reactions are grouped by the KEGG pathway of their KEGG reaction, so a group may be only a fragment of its pathway. Arrows are two-way because the pipeline did not curate directions.

1. Homogentisate:oxygen 1,2-oxidoreductase (decyclizing) (MNXR2959_i), EC 1.13.11.5
   H(+) + 4-maleylacetoacetate <=> homogentisate + dioxygen  (intracellular)
   Genes: Haur_2762 or MetaCyc_GHYA_2793_MONOMER
   KEGG R02519

2. 4-fumarylacetoacetate fumarylhydrolase (MNXR2339_i), EC 3.7.1.2
   H2O + 4-fumarylacetoacetate(2-) <=> H(+) + acetoacetate + fumarate(2-)  (intracellular)
   Genes: Haur_1208 or Haur_4887 or MetaCyc_GHYA_1230_MONOMER or MetaCyc_GHYA_4947_MONOMER
   KEGG R01364

3. R05551 (MNXR55043_i), EC 3.5.1.4, 3.5.1.49
   H2O + acrylamide <=> acrylate + NH4(+)  (intracellular)
   Genes: MetaCyc_GHYA_4027_MONOMER
   KEGG R05551